# Solute transport > carrier-mediated transport > CPA superfamily > CPA-1 family

Organism: Schrenkiella parvula
Source: MapMan bin assignment (PLAZA 5.0)

Solute transport > carrier-mediated transport > CPA superfamily > CPA-1 family > proton:cation antiporter (NHX) (6):
- Sp5g34680
- Sp6g17350
- Sp1g41910
- Sp2g20430
- Sp3g05280
- Sp3g03860

Solute transport > carrier-mediated transport > CPA superfamily > CPA-1 family > proton:lithium/sodium cation antiporter (SOS1) (3):
Sp1g13030, Sp1g13040, Sp2g13410

Identifier: 24.2.8.1
Parent bin: Solute transport > carrier-mediated transport > CPA superfamily
Child terms with annotated genes: Solute transport > carrier-mediated transport > CPA superfamily > CPA-1 family > proton:cation antiporter (NHX) (6); Solute transport > carrier-mediated transport > CPA superfamily > CPA-1 family > proton:lithium/sodium cation antiporter (SOS1) (3)
